Glycosphingolipid metabolism in Sarcophilus harrisii
Subsystem of 9305 (GEMsforTrophicLevels), a genome-scale metabolic model of Sarcophilus harrisii. It holds 25 reactions and 82 genes.

1. HMR_0787, EC 3.2.1.45
   glucosylceramide pool + H2O -> ceramide pool + glucose  (lysosome)
   Genes: GBA1

2. HMR_0794, EC 3.1.6.2
   dehydroepiandrosterone sulfate + H2O -> dehydroepiandrosterone + H+ + sulfate  (cytosol)
   Genes: STS

3. HMR_0797, EC 3.1.4.12
   H2O + SM pool -> ceramide pool + H+ + phosphocholine  (lysosome)
   Genes: SMPD1 or SMPD3 or ENPP7 or SMPD4 or SMPD2

4. Beta-N-Acetylhexosaminidase, EC 3.2.1.52
   globoside + H2O -> globotriaosylceramide + N-acetylgalactosamine  (lysosome)
   Genes: HEXD or HEXA or HEXB

5. HMR_0804, EC 3.2.1.52
   globotriaosylceramide + H2O -> galactose + LacCer pool  (lysosome)
   Genes: HEXD or HEXA or HEXB

6. HMR_0832, EC 3.2.1.23
   GM1 + H2O -> galactose + GM2  (lysosome)
   Genes: GLB1L and LCT and ENSSHAG00000022301

7. HMR 0835
   GM2 + GM2A -> GM2A-GM2  (lysosome)
   Genes: LOC116423468 or GM2A

8. Beta-N-Acetylhexosaminidase, EC 3.2.1.52
   GM2A-GM2 + H2O -> GM2A + GM3 + N-acetylgalactosamine  (lysosome)
   Genes: HEXD or HEXA or HEXB

9. HMR_0826, EC 3.2.1.18
   GM3 + H2O -> LacCer pool + N-acetylneuraminate  (lysosome)
   Genes: NEU2 or NEU4 or NEU3 or NEU1

10. HMR_0834, EC 3.2.1.18
   H2O + GM4 -> D-galactosyl-N-acylsphingosine + H+ + N-acetylneuraminate  (lysosome)
   Genes: NEU2 or TICRR or NEU4 or NEU3 or NEU1

11. HMR_0792, EC 2.8.2.11
   D-galactosyl-N-acylsphingosine + PAPS -> H+ + PAP + sulfatide  (lysosome)
   Genes: LOC100932338 or GAL3ST1

12. HMR_0790, EC 3.1.6.8
   H2O + sulfatide -> D-galactosyl-N-acylsphingosine + H+ + sulfate  (lysosome)
   Genes: ARSA or ARSL or LOC100931042

13. Galactosylceramidase, EC 3.2.1.46
   D-galactosyl-N-acylsphingosine + H2O -> ceramide pool + glucose  (lysosome)
   Genes: GALC

14. HMR_0914, EC 3.2.1.46
   H2O + psychosine -> galactose + sphingosine  (lysosome)
   Genes: GALC
   Evidence: PMID 8281145

15. HMR_0915, EC 2.8.2.11
   PAPS + psychosine <-> H+ + PAP + psychosine sulfate  (cytosol)
   Genes: LOC100932338 or GAL3ST1
   Evidence: PMID 1330860

16. HMR_0919, EC 2.4.1.45
   ceramide pool + UDP-galactose -> D-galactosyl-N-acylsphingosine + H+ + UDP  (cytosol)
   Genes: UGT8
   Evidence: PMID 9125199, 423891

17. HMR_0924, EC 2.4.1.-
   D-galactosyl-N-acylsphingosine + UDP-galactose -> digalactosylceramide + H+ + UDP  (cytosol)
   Genes: ENSSHAG00000000578 or MGAT5B or ENSSHAG00000001700 or LOC100930678 or MGAT4D or LOC100924109 or POMGNT1 or B3GNT3 or B3GNTL1 or GLT8D2 or GLT8D1 or A4GNT or POFUT4 or B4GALNT4 or GBGT1 or B3GNT4 or OGT or PIGB or UGGT2 or LOC105749029 or GALNT7 or ALG1 or UGGT1 or PIGV or FUT9 or LOC100921350 or B3GALNT2 or B4GALNT2 or B4GALT7 or STT3B or B4GALNT3 or B4GALT3 or B3GLCT or STT3A or LOC116421393 or B3GNT7 or B3GNT9 or ENSSHAG00000024543 or LOC100924897 or PIGM or B3GALT2 or B3GALT5 or B3GNT2 or B3GALT1 or B4GALT4 or ENSSHAG00000029506 or POGLUT1 or LOC100918358 or FUT7 or B4GALT6 or B3GNT5 or LOC100924633 or B4GALT1 or FUT4 or B4GALT5
   Evidence: PMID 7930586

18. HMR_0920, EC 2.4.1.45
   ceramide pool + UDP-galactose -> D-galactosyl-N-acylsphingosine + H+ + UDP  (Golgi apparatus)
   Genes: UGT8
   Evidence: PMID 9125199, 423891

19. HMR_0925, EC 2.4.1.-
   D-galactosyl-N-acylsphingosine + UDP-galactose -> digalactosylceramide + H+ + UDP  (Golgi apparatus)
   Genes: ENSSHAG00000000578 or MGAT5B or ENSSHAG00000001700 or LOC100930678 or MGAT4D or LOC100924109 or POMGNT1 or B3GNT3 or B3GNTL1 or GLT8D2 or GLT8D1 or A4GNT or POFUT4 or B4GALNT4 or GBGT1 or B3GNT4 or OGT or PIGB or UGGT2 or LOC105749029 or GALNT7 or ALG1 or UGGT1 or PIGV or FUT9 or LOC100921350 or B3GALNT2 or B4GALNT2 or B4GALT7 or STT3B or B4GALNT3 or B4GALT3 or B3GLCT or STT3A or LOC116421393 or B3GNT7 or B3GNT9 or ENSSHAG00000024543 or LOC100924897 or PIGM or B3GALT2 or B3GALT5 or B3GNT2 or B3GALT1 or B4GALT4 or ENSSHAG00000029506 or POGLUT1 or LOC100918358 or FUT7 or B4GALT6 or B3GNT5 or LOC100924633 or B4GALT1 or FUT4 or B4GALT5
   Evidence: PMID 7930586

20. HMR_0921, EC 2.4.1.45
   ceramide pool + UDP-galactose -> D-galactosyl-N-acylsphingosine + H+ + UDP  (endoplasmic reticulum)
   Genes: UGT8
   Evidence: PMID 9125199, 423891

21. HMR_0926, EC 2.4.1.-
   glucosylceramide pool + UDP-galactose -> H+ + LacCer pool + UDP  (cytosol)
   Genes: ENSSHAG00000000578 or MGAT5B or ENSSHAG00000001700 or LOC100930678 or MGAT4D or LOC100924109 or POMGNT1 or B3GNT3 or B3GNTL1 or GLT8D2 or GLT8D1 or A4GNT or POFUT4 or B4GALNT4 or GBGT1 or B3GNT4 or OGT or PIGB or UGGT2 or LOC105749029 or GALNT7 or ALG1 or UGGT1 or PIGV or FUT9 or LOC100921350 or B3GALNT2 or B4GALNT2 or B4GALT7 or STT3B or B4GALNT3 or B4GALT3 or B3GLCT or STT3A or LOC116421393 or B3GNT7 or B3GNT9 or ENSSHAG00000024543 or LOC100924897 or PIGM or B3GALT2 or B3GALT5 or B3GNT2 or B3GALT1 or B4GALT4 or ENSSHAG00000029506 or POGLUT1 or LOC100918358 or FUT7 or B4GALT6 or B3GNT5 or LOC100924633 or B4GALT1 or FUT4 or B4GALT5
   Evidence: PMID 11172001

22. N-Acylsphingosine Galactosyltransferase, EC 2.4.1.47
   UDP-galactose + ceramide pool -> H+ + UDP + D-galactosyl-N-acylsphingosine  (extracellular)
   Evidence: PMID 423891, 9125199

23. N-Acylsphingosine Galactosyltransferase, EC 2.4.1.47
   UDP-galactose + ceramide pool -> H+ + UDP + D-galactosyl-N-acylsphingosine  (nucleus)
   Evidence: PMID 423891, 9125199

24. Galactosylceramide Sulfotransferase, EC 2.8.2.11
   PAPS + psychosine -> H+ + PAP + psychosine sulfate  (Golgi apparatus)
   Genes: LOC100932338 or GAL3ST1
   Evidence: PMID 1330860

25. Galactosylceramide Sulfotransferase, EC 2.8.2.11
   PAPS + Galactosyl Glucosyl Ceramide -> PAP + lactosylceramide sulfate  (Golgi apparatus)
   Genes: LOC100932338 or GAL3ST1
   Evidence: PMID 1330860